Trehalose biosynthesis in Devosia epidermidihirudinis

Class: Glycan biosynthesis. Proteins placed by automatic annotation (unreviewed entries).

Member: trehalose-phosphatase (EC 3.1.3.12). Genes: WH87_13115 (A0A0F5Q939)
  alpha,alpha-trehalose 6-phosphate + H2O = alpha,alpha-trehalose + phosphate [RHEA:23420]
